Various types of N-glycan biosynthesis - Drosophila yakuba
KEGG pathway dya00513
Organism: Drosophila yakuba (Eukaryotes > Animals > Insects > Diptera)
Projected from a reference pathway through KEGG orthologs, so not all of it need apply to this organism.
Class: Metabolism > Glycan biosynthesis and metabolism

[Reactions]
  (Glc)3 (GlcNAc)2 (Man)9 (PP-Dol)1 + Protein asparagine => Dolichyl diphosphate + (Glc)3 (GlcNAc)2 (Man)9 (Asn)1. Protein asparagine + G00008 <=> Dolichyl diphosphate + G00009 (R05976, EC 2.4.99.18). Catalysed by dolichyl-diphosphooligosaccharide---protein glycosyltransferase subunit 4: Dyak_GE22313; dolichyl-diphosphooligosaccharide---protein glycosyltransferase: Dyak_GE10744, Dyak_GE15319; dolichyl-diphosphooligosaccharide---protein glycosyltransferase subunit 1 (ribophorin I): Dyak_GE26020; dolichyl-diphosphooligosaccharide---protein glycosyltransferase subunit 2 (ribophorin II): Dyak_GE13963; dolichyl-diphosphooligosaccharide---protein glycosyltransferase subunit DAD1/OST2: Dyak_GE11027; dolichyl-diphosphooligosaccharide---protein glycosyltransferase subunit DDOST/WBP1: Dyak_GE17411; dolichyl-diphosphooligosaccharide---protein glycosyltransferase subunit MAGT1/TUSC3: Dyak_GE11063; oligosaccharyltransferase complex subunit OSTC: Dyak_GE14881; transmembrane protein 258: Dyak_GE22186; dolichyl-diphosphooligosaccharide--protein glycosyltransferase subunit KCP2: Dyak_GE25884.
  (GlcNAc)2 (Man)9 (Asn)1 => (GlcNAc)2 (Man)8 (Asn)1. H2O + G00011 <=> D-Mannose + G10694 (R06722, EC 3.2.1.209). Catalysed by endoplasmic reticulum Man9GlcNAc2 1,2-alpha-mannosidase: Dyak_GE10478.
  (GlcNAc)2 (Man)8 (Asn)1 => (GlcNAc)2 (Man)5 (Asn)1. G10694 + 3 H2O <=> G00012 + 3 D-Mannose (R12479, EC 3.2.1.113). Catalysed by mannosyl-oligosaccharide alpha-1,2-mannosidase: Dyak_GE15405, Dyak_GE29211.
  (GlcNAc)2 (Man)5 (Asn)1 => (GlcNAc)3 (Man)5 (Asn)1. UDP-N-acetyl-D-glucosamine + G00012 <=> UDP + G00013 (R05983, EC 2.4.1.101). Catalysed by alpha-1,3-mannosyl-glycoprotein beta-1,2-N-acetylglucosaminyltransferase: Dyak_GE13790.
  (GlcNAc)3 (Man)5 (Asn)1 => (GlcNAc)3 (Man)3 (Asn)1. G00013 + 2 H2O <=> G00014 + 2 alpha-D-Mannose (R05984, EC 3.2.1.114). Catalysed by alpha-mannosidase II: Dyak_GE25950.
  (GlcNAc)3 (Man)3 (Asn)1 => (GlcNAc)4 (Man)3 (Asn)1. UDP-N-acetyl-D-glucosamine + G00014 <=> UDP + G00015 (R05985, EC 2.4.1.143). Catalysed by alpha-1,6-mannosyl-glycoprotein beta-1,2-N-acetylglucosaminyltransferase: Dyak_GE23425.
  (GlcNAc)4 (Man)3 (Asn)1 => Core fucose. GDP-L-fucose + G00015 <=> GDP + Core fucose (R05988, EC 2.4.1.68). Catalysed by glycoprotein 6-alpha-L-fucosyltransferase: Dyak_FucT6 (Dyak_GE17606).
  (GlcNAc)4 (Man)3 (Xyl)1 (Asn)1 => (GlcNAc)4 (LFuc)1 (Man)3 (Xyl)1 (Asn)1. GDP-L-fucose + G00179 <=> GDP + G13056 (R09318, EC 2.4.1.214). Catalysed by glycoprotein 3-alpha-L-fucosyltransferase: Dyak_GE22226.
  (GlcNAc)3 (Man)3 (Asn)1 => (GlcNAc)3 (LFuc)1 (Man)3 (Asn)1. GDP-L-fucose + G00014 <=> GDP + G10770 (R09319, EC 2.4.1.68). Catalysed by glycoprotein 6-alpha-L-fucosyltransferase: Dyak_FucT6.
  (Gal)1 (GlcNAc)3 (LFuc)1 (Man)3 (Asn)1 => (Gal)1 (GlcNAc)2 (LFuc)1 (Man)3 (Asn)1. G13057 + H2O <=> N-Acetyl-D-glucosamine + G13058 (R09323, EC 3.2.1.52). Catalysed by hexosaminidase: Dyak_GE25519.
  (Gal)1 (GlcNAc)2 (LFuc)1 (Man)3 (Asn)1 => (Gal)1 (GlcNAc)2 (LFuc)2 (Man)3 (Asn)1. GDP-L-fucose + G13058 <=> GDP + G13059 (R09324, EC 2.4.1.-). Catalysed by alpha-1,3-fucosyltransferase: Dyak_GE15255.
  (GlcNAc)3 (LFuc)1 (Man)3 (Asn)1 => (GlcNAc)3 (LFuc)2 (Man)3. GDP-L-fucose + G10770 <=> GDP + G05477 (R11318, EC 2.4.1.214). Catalysed by glycoprotein 3-alpha-L-fucosyltransferase: Dyak_GE22226.
  (GlcNAc)3 (LFuc)2 (Man)3 => (GlcNAc)2 (LFuc)2 (Man)3 (Asn)1. G05477 + H2O <=> G10920 + N-Acetyl-D-glucosamine (R11317, EC 3.2.1.52). Catalysed by beta-hexosaminidase Fdl: Dyak_GE13443.
  UDP-N-acetyl-D-glucosamine + N-Acetyl-D-glucosaminyldiphosphodolichol <=> UDP + N,N'-Chitobiosyldiphosphodolichol (R05970, EC 2.4.1.141). Catalysed by beta-1,4-N-acetylglucosaminyltransferase: Dyak_GE10474; beta-1,4-N-acetylglucosaminyltransferase: Dyak_GE17190.
  GDP-D-mannose + N,N'-Chitobiosyldiphosphodolichol <=> GDP + G00003 (R05972, EC 2.4.1.142). Catalysed by beta-1,4-mannosyltransferase: Dyak_GE25241.
  GDP-D-mannose + G00003 <=> GDP + G00004 (R05973, EC 2.4.1.132). Catalysed by alpha-1,3/alpha-1,6-mannosyltransferase: Dyak_GE20359.
  UDP-N-acetyl-D-glucosamine + G00015 <=> UDP + G00020 (R05987, EC 2.4.1.145). Catalysed by alpha-1,3-mannosylglycoprotein beta-1,4-N-acetylglucosaminyltransferase A/B: Dyak_GE20004, Dyak_GE22027.
  G00005 + GDP-D-mannose <=> G10526 + GDP (R06127, EC 2.4.1.131). Catalysed by alpha-1,2-mannosyltransferase: Dyak_GE19778, Dyak_GE23039.
  G10526 + GDP-D-mannose <=> G00006 + GDP (R06128, EC 2.4.1.131). Catalysed by alpha-1,2-mannosyltransferase: Dyak_GE19778, Dyak_GE23039.
  GDP-D-mannose + G00004 <=> GDP + G00005 (R06238, EC 2.4.1.257). Catalysed by alpha-1,3/alpha-1,6-mannosyltransferase: Dyak_GE20359.
  Dolichyl phosphate D-mannose + G00006 <=> Dolichyl phosphate + G10595 (R06258, EC 2.4.1.258). Catalysed by alpha-1,3-mannosyltransferase: Dyak_GE11542.
  Dolichyl phosphate D-mannose + G10596 <=> Dolichyl phosphate + G10597 (R06260, EC 2.4.1.260). Catalysed by alpha-1,6-mannosyltransferase: Dyak_GE25981.
  Dolichyl phosphate D-mannose + G10597 <=> Dolichyl phosphate + G00007 (R06261, EC 2.4.1.261). Catalysed by alpha-1,2-mannosyltransferase: Dyak_GE23573.

[Interactions and regulation (reference wiring, genes placed by orthology)]
  Dyak_GE10478 [MAN1B] is linked to Dyak_GE15405 [MAN1A_C]/Dyak_GE29211 [MAN1A_C] (relation type not given).
  Dyak_GE15405 [MAN1A_C]/Dyak_GE29211 [MAN1A_C] is linked to Dyak_GE13790 [MGAT1] (relation type not given).
  Dyak_GE13790 [MGAT1] is linked to Dyak_GE25950 [MAN2] (relation type not given).
  Dyak_GE25950 [MAN2] is linked to Dyak_GE23425 [MGAT2] (relation type not given).
  Dyak_GE22226 [glycoprotein 3-alpha-L-fucosyltransferase] is linked to Dyak_GE15800 [HEXA_B]/Dyak_GE21437 [HEXA_B] (relation type not given).

[Other genes on the map]
  Dyak_GE15800: uncharacterized protein [K12373; EC 3.2.1.52]
  Dyak_GE21437: uncharacterized protein, isoform A [K12373; EC 3.2.1.52]

[Modules complete in this genome]
  N-glycosylation by oligosaccharyltransferase (M00072)
